Valine, leucine, and isoleucine metabolism in Pseudooceanicola flagellatus CGMCC 1 12644
Subsystem of EMBL GEMs Pseudooceanicola flagellatus CGMCC 1 12644, a genome-scale metabolic model of Pseudooceanicola flagellatus CGMCC 1 12644. It holds 19 reactions and 23 genes.
The model file names no subsystems; reactions are grouped by the subsystem or pathway that their identifiers have in BiGG, VMH, KEGG or MetaCyc, so a group may be only a fragment of its pathway.

1. 3-hydroxyisobutyryl-CoA hydrolase, EC 3.1.2.4
   H2O + (S)-3-Hydroxyisobutyryl-CoA => CoA + H+ + 3-Hydroxy-2-methylpropanoate  (cytosol)
   Genes: WP_084353715.1

2. 3-hydroxyisobutyrate dehydrogenase, EC 1.1.1.35
   NAD+ + 3-Hydroxy-2-methylpropanoate => H+ + NADH + (S)-Methylmalonate semialdehyde  (cytosol)
   Genes: WP_084350145.1

3. Acetolactate synthase, EC 2.2.1.6
   H+ + 2 Pyruvate => (S)-2-Acetolactate + CO2  (cytosol)
   Genes: WP_084349818.1 and WP_084350271.1

4. Ketol-acid reductoisomerase (2,3-dihydroxy-3-methylbutanoate), EC 1.1.1.86
   (R)-2,3-Dihydroxy-3-methylbutanoate + NADP+ <=> (S)-2-Acetolactate + H+ + NADPH  (cytosol)
   Genes: WP_084352712.1

5. Acyl CoA dehydrogenase  isobutyryl CoA, EC 1.3.99.2
   O2 + 2 Isobutyryl-CoA => 2 H2O + 2 2-Methylprop-2-enoyl-CoA  (cytosol)
   Genes: WP_084350143.1 or WP_084350264.1

6. Dihydroxy-acid dehydratase (2,3-dihydroxy-3-methylbutanoate), EC 4.2.1.9
   (R)-2,3-Dihydroxy-3-methylbutanoate => 3-Methyl-2-oxobutanoate + H2O  (cytosol)
   Genes: WP_084350532.1 or WP_084353947.1 or WP_084353971.1

7. 2-isopropylmalate synthase, EC 2.3.3.13
   3-Methyl-2-oxobutanoate + Acetyl-CoA + H2O => 3-Carboxy-3-hydroxy-4-methylpentanoate + CoA + H+  (cytosol)
   Genes: WP_084352697.1 or WP_084353508.1

8. 2-isopropylmalate hydratase, EC 4.2.1.33
   2-Isopropylmaleate + H2O <=> 3-Carboxy-3-hydroxy-4-methylpentanoate  (cytosol)
   Genes: WP_084351200.1 or (WP_084351200.1 and WP_084351202.1)

9. Valine transaminase, EC 2.6.1.6
   2-Oxoglutarate + L-Valine <=> 3-Methyl-2-oxobutanoate + L-Glutamate  (cytosol)
   Genes: WP_084351479.1 or WP_084351678.1 or WP_084353797.1

10. Isoleucine transaminase, EC 2.6.1.42
   2-Oxoglutarate + L-Isoleucine <=> (S)-3-Methyl-2-oxopentanoate + L-Glutamate  (cytosol)
   Genes: WP_084351479.1 or WP_084351678.1

11. Leucine transaminase, EC 2.6.1.67
   2-Oxoglutarate + L-Leucine <=> 4-Methyl-2-oxopentanoate + L-Glutamate  (cytosol)
   Genes: WP_084353797.1

12. Leucine transaminase (irreversible), EC 2.6.1.67
   4-Methyl-2-oxopentanoate + L-Glutamate => 2-Oxoglutarate + L-Leucine  (cytosol)
   Genes: WP_084350711.1 or WP_084351479.1 or WP_084351678.1

13. 3-isopropylmalate dehydrogenase, EC 1.1.1.85
   3-Carboxy-2-hydroxy-4-methylpentanoate + NAD+ => 3-Carboxy-4-methyl-2-oxopentanoate + H+ + NADH  (cytosol)
   Genes: WP_084351204.1

14. 2-Oxo-4-methyl-3-carboxypentanoate decarboxylation, EC 1.1.1.85
   3-Carboxy-4-methyl-2-oxopentanoate + H+ => 4-Methyl-2-oxopentanoate + CO2  (cytosol)
   Genes: none (spontaneous)

15. 3-isopropylmalate dehydratase, EC 4.2.1.33
   3-Carboxy-2-hydroxy-4-methylpentanoate <=> 2-Isopropylmaleate + H2O  (cytosol)
   Genes: WP_084351200.1 or (WP_084351200.1 and WP_084351202.1)

16. L-threonine deaminase, EC 4.3.1.19
   L-Threonine => 2-Oxobutanoate + Ammonium  (cytosol)
   Genes: WP_084350613.1 or WP_084350975.1 or WP_084352791.1 or WP_084353805.1

17. 2-aceto-2-hydroxybutanoate synthase, EC 2.2.1.6
   2-Oxobutanoate + H+ + Pyruvate => (S)-2-Aceto-2-hydroxybutanoate + CO2  (cytosol)
   Genes: WP_084349818.1 and WP_084350271.1

18. Ketol-acid reductoisomerase (2-Acetolactate), EC 1.1.1.86
   (S)-2-Aceto-2-hydroxybutanoate + H+ + NADPH <=> (R)-2,3-Dihydroxy-3-methylpentanoate + NADP+  (cytosol)
   Genes: WP_084352712.1

19. Dihydroxy-acid dehydratase (2,3-dihydroxy-3-methylpentanoate), EC 4.2.1.9
   (R)-2,3-Dihydroxy-3-methylpentanoate => (S)-3-Methyl-2-oxopentanoate + H2O  (cytosol)
   Genes: WP_084350532.1 or WP_084353947.1 or WP_084353971.1